# Cell cycle organisation > DNA replication > maturation > ribonuclease H2 complex > subunit C

Organism: Carica papaya
Source: MapMan bin assignment (PLAZA 5.0)

Genes assigned to this bin (1):
- Cpa.g.sc135.32

Identifier: 13.2.4.1.3
Parent bin: Cell cycle organisation > DNA replication > maturation > ribonuclease H2 complex
